NR1D1
Organism: Homo sapiens

Predicted complexes listed under this subunit:
- NR1D1, NR1D2 [hu.MAP2, hu.MAP3]